Organism: Oryza sativa ssp. japonica
Source: MapMan bin assignment (PLAZA 5.0)

Light (51):
LOC107276305, LOC4324327, LOC4325329, LOC4325659, LOC4327123, LOC4327916, LOC4328313, LOC4328662, LOC4329552, LOC4329648, LOC4329738, LOC4330462, LOC4330868, LOC4331799, LOC4332397, LOC4332623, LOC4333930, LOC4333984, LOC4334135, LOC4334324, LOC4334471, LOC4335426, LOC4335553, LOC4335778, LOC4335903,
LOC4336008, LOC4337537, LOC4337752, LOC4339663, LOC4340749, LOC4341525, LOC4341715, LOC4341749, LOC4341923, LOC4342423, LOC4342637, LOC4346087, LOC4346166, LOC4347355, LOC4347486, LOC4347540, LOC4349531, LOC4350698, LOC4351240, LOC4352761, LOC9267087, LOC9268301, LOC9270575, LOC9270770, LOC9272149,
OsaBG4

Symbiont (25):
LOC107277087 LOC4339160 LOC107276031 LOC4331508 LOC4333611 LOC107276197 LOC107275689 LOC4352648 LOC4334751 LOC107277847 LOC4339924 LOC4324936 LOC4341567 LOC4346998 LOC4348614 LOC4327787 LOC107276070 LOC9268032 LOC4331717 LOC4325931 LOC107275458 LOC4336275 LOC107277023 LOC4324187 LOC4334026

Virus (15):
LOC4329014, LOC4330339, LOC4330631, LOC4330646, LOC4331186, LOC4331431, LOC4331572, LOC4331969, LOC4336522, LOC4340662, LOC4342176, LOC4345165, LOC4349243, LOC9271241, Os02g0643900

Multi-stress (1):
LOC9271175

Carbon dioxide (6):
- LOC4326554 (serine/threonine-protein kinase 52)
- LOC4333435 (serine/threonine-protein kinase SAPK10-like)
- LOC4334854 (protein DETOXIFICATION 56)
- LOC4339702 (serine/threonine-protein kinase STY13)
- LOC4341603 (serine/threonine/tyrosine-protein kinase HT1)
- LOC4352660 (serine/threonine-protein kinase SAPK9-like)

Gravity (13):
- LOC107276872 (E3 ubiquitin-protein ligase SGR9, amyloplastic-like)
- LOC4324035 (chaperone protein dnaJ 15)
- LOC4330683 (chaperone protein dnaJ 16)
- LOC4332328 (uncharacterized LOC4332328)
- LOC4334888 (E3 ubiquitin-protein ligase WAV3)
- LOC4337567 (PH, RCC1 and FYVE domains-containing protein 1)
- LOC4343753 (protein SHORT-ROOT 1-like)
- LOC4343893 (uncharacterized LOC4343893)
- LOC4347169 (protein DEEPER ROOTING 1-like)
- LOC4349638 (protein SCARECROW 1-like)
- LOC4350543 (protein LAZY 1-like)
- LOC4351362 (protein SCARECROW 2-like)
- LOC9269685 (protein SHORT-ROOT 2)

Temperature (20):
LOC4337021 LOC4328119 LOC4336360 LOC4350609 Os03g0277800 LOC4326959 LOC4328515 Os01g0546250 LOC4334172 LOC4339343 LOC4341832 LOC4332623 LOC4325601 LOC4336878 LOC4344581 LOC4344901 LOC4328408 LOC4333161 LOC4334826 Os05g0524666

Drought (2):
LOC4330608, LOC4328251

Salinity (13):
LOC107276173, LOC107276277, LOC4325922, LOC4325933, LOC4326419, LOC4327395, LOC4333860, LOC4339010, LOC4341477, LOC4345912, LOC4347374, LOC4352717, LOC4352928

Toxic compounds (27):
LOC4325218, LOC4326409, LOC4327988, LOC4328360, LOC4331335, LOC4332455, LOC4332456, LOC4332487, LOC4335304, LOC4337027, LOC4337596, LOC4338799, LOC4339838, LOC4342106, LOC4349263, LOC4349283, LOC4351213, LOC4352104, LOC4352561, LOC4352563, LOC4352564, LOC4352580, LOC4352581, LOC4352582, MTd,
OsGSTL3, OsMT3a

Damage (4):
LOC4327201 LOC4331949 LOC4337586 LOC4345707

Pathogen (87):
LOC4346097, LOC4346962, LOC4337016, LOC4337550, LOC4351085, LOC4335948, Os03g0823900, LOC4343645, DEFL4, LOC107276263, LOC4333192, LOC4333216, LOC4339092, LOC4352659, LOC4340708, LOC4351074, LOC4352496, LOC4331501, LOC4326402, LOC4351072, LOC4335120, LOC4336035, LOC4331163, LOC4340544, LOC4344400,
LOC4346682, LOC4344796, LOC4352498, LOC4329567, LOC4331518, Os11g0379251, LOC9269340, LOC4327315, LOC4331822, LOC4346173, LOC4337345, LOC4326523, LOC9270011, LOC4352447, LOC4334605, LOC4344785, LOC9267322, LOC4347773, LOC9266109, LOC107276062, LOC4329687, LOC4334782, LOC4338474, CEBIP, LOC4330051,
Os02g0172000, LOC107276475, LOC4345267, LOC4329134, LOC4349988, LOC4349222, LOC4327561, OsVQ31, LOC4327518, LOC107276160, LOC4332405, LOC4337551, LOC4337549, LYP2, LOC136356687, LOC4337344, LOC4343798, LOC4348733, LOC4344229, LOC4337593, LOC9272722, LOC107277757, DEFL10, LOC4325688, LOC4327296,
LOC9272551, LOC4335624, LOC4335687, TGA2.2, LOC4328487, LOC107278071, LOC4326907, LOC4334299, OsPDF1.2, LOC4344349, PGIP2, LOC4329463

MapMan bin: External stimuli response
Identifier: 26
Child terms with annotated genes: External stimuli response > light (51); External stimuli response > symbiont (25); External stimuli response > virus (15); External stimuli response > multi-stress (1); External stimuli response > carbon dioxide (6); External stimuli response > gravity (13); External stimuli response > temperature (20); External stimuli response > drought (2); External stimuli response > salinity (13); External stimuli response > toxic compounds (27); External stimuli response > damage (4); External stimuli response > pathogen (87)
